Organism: Cenchrus purpureus
Source: MapMan bin assignment (PLAZA 5.0)

Genes assigned to this bin (300):
GWHGAORA058208 GWHGAORA030161 GWHGAORA046129 GWHGAORA025075 GWHGAORA005849 GWHGAORA016441 GWHGAORA030268 GWHGAORA036654 GWHGAORA054019 GWHGAORA057761 GWHGAORA047823 GWHGAORA030266 GWHGAORA054029 GWHGAORA009126 GWHGAORA060506 GWHGAORA022787 GWHGAORA017600 GWHGAORA055732 GWHGAORA056584 GWHGAORA022788 GWHGAORA017620 GWHGAORA042425 GWHGAORA025078 GWHGAORA027337 GWHGAORA056660
GWHGAORA043746 GWHGAORA032516 GWHGAORA004373 GWHGAORA022775 GWHGAORA053875 GWHGAORA063617 GWHGAORA041103 GWHGAORA037883 GWHGAORA007946 GWHGAORA032077 GWHGAORA031400 GWHGAORA055731 GWHGAORA017613 GWHGAORA054246 GWHGAORA016475 GWHGAORA048429 GWHGAORA020672 GWHGAORA022084 GWHGAORA017579 GWHGAORA046180 GWHGAORA061821 GWHGAORA060505 GWHGAORA054026 GWHGAORA028799 GWHGAORA057757
GWHGAORA057745 GWHGAORA001895 GWHGAORA045420 GWHGAORA017595 GWHGAORA047822 GWHGAORA002909 GWHGAORA001893 GWHGAORA059853 GWHGAORA064318 GWHGAORA032316 GWHGAORA054828 GWHGAORA017610 GWHGAORA046131 GWHGAORA003845 GWHGAORA016479 GWHGAORA030980 GWHGAORA017601 GWHGAORA053868 GWHGAORA024455 GWHGAORA007727 GWHGAORA048895 GWHGAORA013653 GWHGAORA060511 GWHGAORA060507 GWHGAORA044636
GWHGAORA023607 GWHGAORA042656 GWHGAORA044200 GWHGAORA001574 GWHGAORA026494 GWHGAORA006781 GWHGAORA060613 GWHGAORA048921 GWHGAORA016442 GWHGAORA043938 GWHGAORA041406 GWHGAORA011165 GWHGAORA048057 GWHGAORA046182 GWHGAORA042416 GWHGAORA060804 GWHGAORA025100 GWHGAORA006885 GWHGAORA045184 GWHGAORA054027 GWHGAORA025045 GWHGAORA043937 GWHGAORA011164 GWHGAORA042418 GWHGAORA038788
GWHGAORA006884 GWHGAORA017626 GWHGAORA005435 GWHGAORA054028 GWHGAORA030260 GWHGAORA014248 GWHGAORA001720 GWHGAORA014225 GWHGAORA064683 GWHGAORA039998 GWHGAORA036652 GWHGAORA032549 GWHGAORA033438 GWHGAORA040157 GWHGAORA014379 GWHGAORA036261 GWHGAORA025147 GWHGAORA004065 GWHGAORA022068 GWHGAORA016451 GWHGAORA053869 GWHGAORA025046 GWHGAORA007945 GWHGAORA004400 GWHGAORA040762
GWHGAORA033858 GWHGAORA014228 GWHGAORA025074 GWHGAORA003548 GWHGAORA048056 GWHGAORA043844 GWHGAORA039465 GWHGAORA062458 GWHGAORA014229 GWHGAORA045419 GWHGAORA016583 GWHGAORA061822 GWHGAORA003844 GWHGAORA016477 GWHGAORA022816 GWHGAORA017618 GWHGAORA060654 GWHGAORA004326 GWHGAORA061809 GWHGAORA042764 GWHGAORA015221 GWHGAORA028812 GWHGAORA007729 GWHGAORA022804 GWHGAORA030261
GWHGAORA005240 GWHGAORA000758 GWHGAORA044054 GWHGAORA045011 GWHGAORA006786 GWHGAORA016462 GWHGAORA064288 GWHGAORA048892 GWHGAORA006782 GWHGAORA046181 GWHGAORA035030 GWHGAORA006401 GWHGAORA023457 GWHGAORA048893 GWHGAORA034178 GWHGAORA056588 GWHGAORA026996 GWHGAORA043601 GWHGAORA006780 GWHGAORA039089 GWHGAORA058355 GWHGAORA006785 GWHGAORA033828 GWHGAORA053864 GWHGAORA049833
GWHGAORA017622 GWHGAORA007378 GWHGAORA001543 GWHGAORA017596 GWHGAORA042423 GWHGAORA033829 GWHGAORA030267 GWHGAORA006033 GWHGAORA049424 GWHGAORA027338 GWHGAORA056585 GWHGAORA042655 GWHGAORA046179 GWHGAORA011621 GWHGAORA029530 GWHGAORA036651 GWHGAORA055432 GWHGAORA012444 GWHGAORA053158 GWHGAORA036346 GWHGAORA038789 GWHGAORA042426 GWHGAORA016448 GWHGAORA064618 GWHGAORA058250
GWHGAORA042421 GWHGAORA035031 GWHGAORA025296 GWHGAORA017604 GWHGAORA056972 GWHGAORA032944 GWHGAORA007728 GWHGAORA025277 GWHGAORA000973 GWHGAORA017619 GWHGAORA054031 GWHGAORA014227 GWHGAORA048918 GWHGAORA048896 GWHGAORA002333 GWHGAORA031816 GWHGAORA056925 GWHGAORA017605 GWHGAORA042419 GWHGAORA016912 GWHGAORA012495 GWHGAORA012497 GWHGAORA004118 GWHGAORA016478 GWHGAORA031786
GWHGAORA053873 GWHGAORA030265 GWHGAORA014246 GWHGAORA063705 GWHGAORA060572 GWHGAORA016450 GWHGAORA001896 GWHGAORA004327 GWHGAORA030106 GWHGAORA038850 GWHGAORA016913 GWHGAORA022817 GWHGAORA060540 GWHGAORA048053 GWHGAORA001575 GWHGAORA016465 GWHGAORA011625 GWHGAORA056587 GWHGAORA065466 GWHGAORA011620 GWHGAORA030259 GWHGAORA036212 GWHGAORA017625 GWHGAORA011177 GWHGAORA020779
GWHGAORA036650 GWHGAORA014453 GWHGAORA007730 GWHGAORA011176 GWHGAORA054018 GWHGAORA008087 GWHGAORA014226 GWHGAORA016476 GWHGAORA020682 GWHGAORA060764 GWHGAORA038856 GWHGAORA005818 GWHGAORA033141 GWHGAORA001542 GWHGAORA057129 GWHGAORA018081 GWHGAORA053871 GWHGAORA009743 GWHGAORA027082 GWHGAORA048922 GWHGAORA030264 GWHGAORA062445 GWHGAORA053169 GWHGAORA016470 GWHGAORA036214
GWHGAORA006886 GWHGAORA044336 GWHGAORA017609 GWHGAORA048919 GWHGAORA039037 GWHGAORA022774 GWHGAORA060749 GWHGAORA006887 GWHGAORA025048 GWHGAORA000772 GWHGAORA047672 GWHGAORA014247 GWHGAORA040408 GWHGAORA061808 GWHGAORA016444 GWHGAORA035029 GWHGAORA005284 GWHGAORA022803 GWHGAORA056586 GWHGAORA042073 GWHGAORA046130 GWHGAORA056589 GWHGAORA046272 GWHGAORA053159 GWHGAORA010306

MapMan bin: Protein homeostasis > proteolysis > aspartic-type peptidase activities > A1-class protease (Pepsin)
Identifier: 19.4.3.1
Parent bin: Protein homeostasis > proteolysis > aspartic-type peptidase activities
